A KEGG organism pathway
Organism: Porphyromonas asaccharolytica (Prokaryotes > Bacteria > Bacteroidota > Porphyromonas)
Derived from the reference map by orthology, which does not show that the pathway is active here.

## Reactions
* L-Aspartate => 4-Phospho-L-aspartate. ATP + L-Aspartate <=> ADP + 4-Phospho-L-aspartate (R00480, EC 2.7.2.4). Catalysed by aspartate kinase: Poras_0985.
* Pyruvate + L-Aspartate 4-semialdehyde => (2S,4S)-4-Hydroxy-2,3,4,5-tetrahydrodipicolinate. L-Aspartate 4-semialdehyde + Pyruvate <=> (2S,4S)-4-Hydroxy-2,3,4,5-tetrahydrodipicolinate + H2O (R10147, EC 4.3.3.7). Catalysed by 4-hydroxy-tetrahydrodipicolinate synthase: Poras_1301.
* (2S,4S)-4-Hydroxy-2,3,4,5-tetrahydrodipicolinate => 2,3,4,5-Tetrahydrodipicolinate. 2,3,4,5-Tetrahydrodipicolinate + NAD+ + H2O <=> (2S,4S)-4-Hydroxy-2,3,4,5-tetrahydrodipicolinate + NADH + H+ (R04198, EC 1.17.1.8). Catalysed by 4-hydroxy-tetrahydrodipicolinate reductase: Poras_1010.
* (2S,4S)-4-Hydroxy-2,3,4,5-tetrahydrodipicolinate => 2,3,4,5-Tetrahydrodipicolinate. 2,3,4,5-Tetrahydrodipicolinate + NADP+ + H2O <=> (2S,4S)-4-Hydroxy-2,3,4,5-tetrahydrodipicolinate + NADPH + H+ (R04199, EC 1.17.1.8). Catalysed by 4-hydroxy-tetrahydrodipicolinate reductase: Poras_1010.

## Other genes on the map
* Poras_1230: aspartate-semialdehyde dehydrogenase [K00133; EC 1.2.1.11]

This pathway is Monobactam biosynthesis - Porphyromonas asaccharolytica.
KEGG pathway pah00261
Class: Metabolism > Biosynthesis of other secondary metabolites
